Enzyme classification > EC_6 ligases > EC_6.2 ligase forming carbon-sulfur bond
Eragrostis curvula, MapMan bin assignment (PLAZA 5.0)

Identifier: 50.6.2
Parent bin: Enzyme classification > EC_6 ligases

Genes assigned to this bin (10):
EJB05_17404, EJB05_17631, EJB05_27310, EJB05_29540, EJB05_29565, EJB05_34096, EJB05_34110, EJB05_46128, EJB05_46159, EJB05_48847
